A KEGG organism pathway
Organism: Orrella daihaiensis (Prokaryotes > Bacteria > Betaproteobacteria > Orrella)
Derived from the reference map by orthology, which does not show that the pathway is active here.
Only part of this genome's gene assignments is listed here.

[Reactions]
* L-Tyrosine <=> 3-(4-Hydroxyphenyl)pyruvate. L-Tyrosine + 2-Oxoglutarate <=> 3-(4-Hydroxyphenyl)pyruvate + L-Glutamate (R00734, EC 2.6.1.57, 2.6.1.9). Catalysed by histidinol-phosphate aminotransferase: DHf2319_05045, DHf2319_10195; aromatic-amino-acid transaminase: DHf2319_07125.
* Prephenate => 3-(4-Hydroxyphenyl)pyruvate. Prephenate + NAD+ <=> 3-(4-Hydroxyphenyl)pyruvate + CO2 + NADH + H+ (R01728, EC 1.3.1.12). Catalysed by prephenate dehydrogenase: DHf2319_10190.

This pathway is Novobiocin biosynthesis - Orrella daihaiensis.
KEGG pathway odh00401
Class: Metabolism > Biosynthesis of other secondary metabolites
